Organism: Aurantiacibacter marinus. Proteins placed by automatic annotation (unreviewed entries).

Sub-pathway: L-glutamate 5-semialdehyde from L-glutamate
Step 1 of 2: glutamate 5-kinase (EC 2.7.2.11). Genes: proB (AAV99_00595, A0A0H0XQI3)
  L-glutamate + ATP = L-glutamyl 5-phosphate + ADP [RHEA:14877]
Step 2 of 2: glutamate-5-semialdehyde dehydrogenase (EC 1.2.1.41). Genes: proA (AAV99_04410, A0A0H0XRY7)
  L-glutamate 5-semialdehyde + phosphate + NADP(+) = L-glutamyl 5-phosphate + NADPH + H(+) [RHEA:19541]

Sub-pathway: L-proline from L-glutamate 5-semialdehyde
Step 1 of 1: pyrroline-5-carboxylate reductase (EC 1.5.1.2). Genes: proC (AAV99_00615, A0A0H0XV71)
  L-proline + NAD(+) = (S)-1-pyrroline-5-carboxylate + NADH + 2 H(+) [RHEA:14105]
  L-proline + NADP(+) = (S)-1-pyrroline-5-carboxylate + NADPH + 2 H(+) [RHEA:14109]

Pathway: L-proline biosynthesis (amino-acid biosynthesis) in Aurantiacibacter marinus.
